L-histidine biosynthesis in Clostridium bovifaecis

Class: Amino-acid biosynthesis. Proteins placed by automatic annotation (unreviewed entries).

Sub-pathway: L-histidine from 5-phospho-alpha-D-ribose 1-diphosphate
Step 1 of 9: ATP phosphoribosyltransferase (EC 2.4.2.17). Genes: hisG (GOM49_16810, A0A6I6F5Q0)
  1-(5-phospho-beta-D-ribosyl)-ATP + diphosphate = 5-phospho-alpha-D-ribose 1-diphosphate + ATP [RHEA:18473]
Step 2 of 9: phosphoribosyl-ATP diphosphatase (EC 3.6.1.31). Genes: hisE (GOM49_16770, A0A6I6EZZ1)
  1-(5-phospho-beta-D-ribosyl)-ATP + H2O = 1-(5-phospho-beta-D-ribosyl)-5'-AMP + diphosphate + H(+) [RHEA:22828]
Step 3 of 9: phosphoribosyl-AMP cyclohydrolase (EC 3.5.4.19); phosphoribosyl-ATP diphosphatase (EC 3.6.1.31). Genes: hisI (GOM49_16775, A0A6I6F7R3)
  1-(5-phospho-beta-D-ribosyl)-5'-AMP + H2O = 1-(5-phospho-beta-D-ribosyl)-5-[(5-phospho-beta-D-ribosylamino)methylideneamino]imidazole-4-carboxamide [RHEA:20049]
  1-(5-phospho-beta-D-ribosyl)-ATP + H2O = 1-(5-phospho-beta-D-ribosyl)-5'-AMP + diphosphate + H(+) [RHEA:22828]
Step 4 of 9: 1-(5-phosphoribosyl)-5-[(5-phosphoribosylamino)methylideneamino]imidazole-4-carboxamide isomerase (EC 5.3.1.16). Genes: hisA (GOM49_16790, A0A6I6EW59)
  1-(5-phospho-beta-D-ribosyl)-5-[(5-phospho-beta-D-ribosylamino)methylideneamino]imidazole-4-carboxamide = 5-[(5-phospho-1-deoxy-D-ribulos-1-ylimino)methylamino]-1-(5-phospho-beta-D-ribosyl)imidazole-4-carboxamide [RHEA:15469]
Step 5 of 9: imidazole glycerol-phosphate synthase (EC 4.3.2.10). Genes: hisF (GOM49_16780, A0A6I6F827)
  5-[(5-phospho-1-deoxy-D-ribulos-1-ylimino)methylamino]-1-(5-phospho-beta-D-ribosyl)imidazole-4-carboxamide + L-glutamine = D-erythro-1-(imidazol-4-yl)glycerol 3-phosphate + 5-amino-1-(5-phospho-beta-D-ribosyl)imidazole-4-carboxamide + L-glutamate + H(+) [RHEA:24793]
Step 5 of 9: imidazole glycerol-phosphate synthase (EC 4.3.2.10); glutaminase (EC 3.5.1.2). Genes: hisH (GOM49_16795, A0A6I6F1X7)
  5-[(5-phospho-1-deoxy-D-ribulos-1-ylimino)methylamino]-1-(5-phospho-beta-D-ribosyl)imidazole-4-carboxamide + L-glutamine = D-erythro-1-(imidazol-4-yl)glycerol 3-phosphate + 5-amino-1-(5-phospho-beta-D-ribosyl)imidazole-4-carboxamide + L-glutamate + H(+) [RHEA:24793]
  L-glutamine + H2O = L-glutamate + NH4(+) [RHEA:15889]
Step 6 of 9: imidazoleglycerol-phosphate dehydratase (EC 4.2.1.19). Genes: hisB (GOM49_16800, A0A6I6ES04)
  D-erythro-1-(imidazol-4-yl)glycerol 3-phosphate = 3-(imidazol-4-yl)-2-oxopropyl phosphate + H2O [RHEA:11040]
Step 7 of 9: histidinol-phosphate transaminase (EC 2.6.1.9). Genes: hisC (GOM49_16785, A0A6I6ESD8)
  L-histidinol phosphate + 2-oxoglutarate = 3-(imidazol-4-yl)-2-oxopropyl phosphate + L-glutamate [RHEA:23744]
Step 8 of 9: histidinol-phosphatase (EC 3.1.3.15). Genes: GOM49_11310 (A0A6I6ETG9)
  L-histidinol phosphate + H2O = L-histidinol + phosphate [RHEA:14465]
Step 9 of 9: histidinol dehydrogenase (EC 1.1.1.23). Genes: hisD (GOM49_16805, A0A6I6EW13)
  L-histidinol + 2 NAD(+) + H2O = L-histidine + 2 NADH + 3 H(+) [RHEA:20641]

Not placed at a step:
Other members. Genes: hisZ (GOM49_16815, A0A6I6FF63)
